# Fatty acid biosynthesis - Vibrio pelagius
KEGG pathway vpg00061
Organism: Vibrio pelagius (Prokaryotes > Bacteria > other Gammaproteobacteria > Vibrio)
Projected from a reference pathway through KEGG orthologs, so not all of it need apply to this organism.
Class: Metabolism > Lipid metabolism

[Fatty acid biosynthesis, elongation (module M00083, complete in this genome)]
(1) Acetyl-[acyl-carrier protein] + Malonyl-[acyl-carrier protein] => Acetoacetyl-[acp]. Acetyl-[acyl-carrier protein] + Malonyl-[acyl-carrier protein] <=> Acetoacetyl-[acp] + CO2 + Acyl-carrier protein (R04355, EC 2.3.1.179, 2.3.1.41). Catalysed by 3-oxoacyl-[acyl-carrier-protein] synthase I: LZI70_03150, fabB (LZI70_11330); 3-oxoacyl-[acyl-carrier-protein] synthase II: LZI70_03165, fabF (LZI70_12155).
(2) Acetoacetyl-[acp] <=> (3R)-3-Hydroxybutanoyl-[acyl-carrier protein]. (3R)-3-Hydroxybutanoyl-[acyl-carrier protein] + NADP+ <=> Acetoacetyl-[acp] + NADPH + H+ (R04533, EC 1.1.1.100). Catalysed by 3-oxoacyl-[acyl-carrier protein] reductase: LZI70_00775, LZI70_03160, fabG (LZI70_12145).
(3) (3R)-3-Hydroxybutanoyl-[acyl-carrier protein] <=> But-2-enoyl-[acyl-carrier protein]. (3R)-3-Hydroxybutanoyl-[acyl-carrier protein] <=> But-2-enoyl-[acyl-carrier protein] + H2O (R04428, EC 4.2.1.59). Catalysed by 3-hydroxyacyl-[acyl-carrier protein] dehydratase / trans-2-decenoyl-[acyl-carrier protein] isomerase: fabA (LZI70_00180); 3-hydroxyacyl-[acyl-carrier-protein] dehydratase: fabZ (LZI70_10625).
(4) But-2-enoyl-[acyl-carrier protein] <=> Butyryl-[acp]. Butyryl-[acp] + NAD+ <=> But-2-enoyl-[acyl-carrier protein] + NADH + H+ (R04429, EC 1.3.1.9). Catalysed by enoyl-[acyl-carrier protein] reductase / trans-2-enoyl-CoA reductase (NAD+): LZI70_12985, LZI70_16720, LZI70_17895.
(5) Butyryl-[acp] + Malonyl-[acyl-carrier protein] => 3-Oxohexanoyl-[acp]. Butyryl-[acp] + Malonyl-[acyl-carrier protein] <=> 3-Oxohexanoyl-[acp] + CO2 + Acyl-carrier protein (R04952, EC 2.3.1.179, 2.3.1.41). Catalysed by 3-oxoacyl-[acyl-carrier-protein] synthase I: LZI70_03150, fabB; 3-oxoacyl-[acyl-carrier-protein] synthase II: LZI70_03165, fabF.
(6) 3-Oxohexanoyl-[acp] <=> (3R)-3-Hydroxyhexanoyl-[acyl-carrier protein]. (3R)-3-Hydroxyhexanoyl-[acyl-carrier protein] + NADP+ <=> 3-Oxohexanoyl-[acp] + NADPH + H+ (R04953, EC 1.1.1.100). Catalysed by 3-oxoacyl-[acyl-carrier protein] reductase: LZI70_00775, LZI70_03160, fabG.
(7) (3R)-3-Hydroxyhexanoyl-[acyl-carrier protein] <=> trans-Hex-2-enoyl-[acp]. (3R)-3-Hydroxyhexanoyl-[acyl-carrier protein] <=> trans-Hex-2-enoyl-[acp] + H2O (R04954, EC 4.2.1.59). Catalysed by 3-hydroxyacyl-[acyl-carrier protein] dehydratase / trans-2-decenoyl-[acyl-carrier protein] isomerase: fabA; 3-hydroxyacyl-[acyl-carrier-protein] dehydratase: fabZ.
(8) trans-Hex-2-enoyl-[acp] <=> Hexanoyl-[acp]. Hexanoyl-[acp] + NAD+ <=> trans-Hex-2-enoyl-[acp] + NADH + H+ (R04955, EC 1.3.1.9). Catalysed by enoyl-[acyl-carrier protein] reductase / trans-2-enoyl-CoA reductase (NAD+): LZI70_12985, LZI70_16720, LZI70_17895.
(9) Hexanoyl-[acp] + Malonyl-[acyl-carrier protein] => 3-Oxooctanoyl-[acp]. Hexanoyl-[acp] + Malonyl-[acyl-carrier protein] <=> 3-Oxooctanoyl-[acp] + CO2 + Acyl-carrier protein (R04957, EC 2.3.1.179, 2.3.1.41). Catalysed by 3-oxoacyl-[acyl-carrier-protein] synthase I: LZI70_03150, fabB; 3-oxoacyl-[acyl-carrier-protein] synthase II: LZI70_03165, fabF.
(10) 3-Oxooctanoyl-[acp] <=> (3R)-3-Hydroxyoctanoyl-[acyl-carrier protein]. (3R)-3-Hydroxyoctanoyl-[acyl-carrier protein] + NADP+ <=> 3-Oxooctanoyl-[acp] + NADPH + H+ (R04536, EC 1.1.1.100). Catalysed by 3-oxoacyl-[acyl-carrier protein] reductase: LZI70_00775, LZI70_03160, fabG.
(11) (3R)-3-Hydroxyoctanoyl-[acyl-carrier protein] <=> trans-Oct-2-enoyl-[acp]. (3R)-3-Hydroxyoctanoyl-[acyl-carrier protein] <=> trans-Oct-2-enoyl-[acp] + H2O (R04537, EC 4.2.1.59). Catalysed by 3-hydroxyacyl-[acyl-carrier protein] dehydratase / trans-2-decenoyl-[acyl-carrier protein] isomerase: fabA; 3-hydroxyacyl-[acyl-carrier-protein] dehydratase: fabZ.
(12) trans-Oct-2-enoyl-[acp] <=> Octanoyl-[acp]. Octanoyl-[acp] + NAD+ <=> trans-Oct-2-enoyl-[acp] + NADH + H+ (R04958, EC 1.3.1.9). Catalysed by enoyl-[acyl-carrier protein] reductase / trans-2-enoyl-CoA reductase (NAD+): LZI70_12985, LZI70_16720, LZI70_17895.
(13) Octanoyl-[acp] + Malonyl-[acyl-carrier protein] => 3-Oxodecanoyl-[acp]. Octanoyl-[acp] + Malonyl-[acyl-carrier protein] <=> 3-Oxodecanoyl-[acp] + CO2 + Acyl-carrier protein (R04960, EC 2.3.1.179, 2.3.1.41). Catalysed by 3-oxoacyl-[acyl-carrier-protein] synthase I: LZI70_03150, fabB; 3-oxoacyl-[acyl-carrier-protein] synthase II: LZI70_03165, fabF.
(14) 3-Oxodecanoyl-[acp] <=> (3R)-3-Hydroxydecanoyl-[acyl-carrier protein]. (3R)-3-Hydroxydecanoyl-[acyl-carrier protein] + NADP+ <=> 3-Oxodecanoyl-[acp] + NADPH (R04534, EC 1.1.1.100). Catalysed by 3-oxoacyl-[acyl-carrier protein] reductase: LZI70_00775, LZI70_03160, fabG.
(15) (3R)-3-Hydroxydecanoyl-[acyl-carrier protein] <=> trans-Dec-2-enoyl-[acp]. (3R)-3-Hydroxydecanoyl-[acyl-carrier protein] <=> trans-Dec-2-enoyl-[acp] + H2O (R04535, EC 4.2.1.59). Catalysed by 3-hydroxyacyl-[acyl-carrier protein] dehydratase / trans-2-decenoyl-[acyl-carrier protein] isomerase: fabA; 3-hydroxyacyl-[acyl-carrier-protein] dehydratase: fabZ.
(16) trans-Dec-2-enoyl-[acp] <=> Decanoyl-[acp]. Decanoyl-[acp] + NAD+ <=> trans-Dec-2-enoyl-[acp] + NADH + H+ (R04961, EC 1.3.1.9). Catalysed by enoyl-[acyl-carrier protein] reductase / trans-2-enoyl-CoA reductase (NAD+): LZI70_12985, LZI70_16720, LZI70_17895.
(17) Decanoyl-[acp] + Malonyl-[acyl-carrier protein] => 3-Oxododecanoyl-[acp]. Decanoyl-[acp] + Malonyl-[acyl-carrier protein] <=> 3-Oxododecanoyl-[acp] + CO2 + Acyl-carrier protein (R04963, EC 2.3.1.179, 2.3.1.41). Catalysed by 3-oxoacyl-[acyl-carrier-protein] synthase I: LZI70_03150, fabB; 3-oxoacyl-[acyl-carrier-protein] synthase II: LZI70_03165, fabF.
(18) 3-Oxododecanoyl-[acp] <=> (3R)-3-Hydroxydodecanoyl-[acyl-carrier protein]. (3R)-3-Hydroxydodecanoyl-[acyl-carrier protein] + NADP+ <=> 3-Oxododecanoyl-[acp] + NADPH + H+ (R04964, EC 1.1.1.100). Catalysed by 3-oxoacyl-[acyl-carrier protein] reductase: LZI70_00775, LZI70_03160, fabG.
(19) (3R)-3-Hydroxydodecanoyl-[acyl-carrier protein] <=> trans-Dodec-2-enoyl-[acp]. (3R)-3-Hydroxydodecanoyl-[acyl-carrier protein] <=> trans-Dodec-2-enoyl-[acp] + H2O (R04965, EC 4.2.1.59). Catalysed by 3-hydroxyacyl-[acyl-carrier protein] dehydratase / trans-2-decenoyl-[acyl-carrier protein] isomerase: fabA; 3-hydroxyacyl-[acyl-carrier-protein] dehydratase: fabZ.
(20) trans-Dodec-2-enoyl-[acp] <=> Dodecanoyl-[acyl-carrier protein]. Dodecanoyl-[acyl-carrier protein] + NAD+ <=> trans-Dodec-2-enoyl-[acp] + NADH + H+ (R04724, EC 1.3.1.9). Catalysed by enoyl-[acyl-carrier protein] reductase / trans-2-enoyl-CoA reductase (NAD+): LZI70_12985, LZI70_16720, LZI70_17895.
(21) Dodecanoyl-[acyl-carrier protein] + Malonyl-[acyl-carrier protein] => 3-Oxotetradecanoyl-[acp]. Dodecanoyl-[acyl-carrier protein] + Malonyl-[acyl-carrier protein] <=> 3-Oxotetradecanoyl-[acp] + CO2 + Acyl-carrier protein (R04726, EC 2.3.1.179, 2.3.1.41). Catalysed by 3-oxoacyl-[acyl-carrier-protein] synthase I: LZI70_03150, fabB; 3-oxoacyl-[acyl-carrier-protein] synthase II: LZI70_03165, fabF.
(22) 3-Oxotetradecanoyl-[acp] <=> (3R)-3-Hydroxytetradecanoyl-[acyl-carrier protein]. (3R)-3-Hydroxytetradecanoyl-[acyl-carrier protein] + NADP+ <=> 3-Oxotetradecanoyl-[acp] + NADPH + H+ (R04566, EC 1.1.1.100). Catalysed by 3-oxoacyl-[acyl-carrier protein] reductase: LZI70_00775, LZI70_03160, fabG.
(23) (3R)-3-Hydroxytetradecanoyl-[acyl-carrier protein] <=> trans-Tetradec-2-enoyl-[acp]. (3R)-3-Hydroxytetradecanoyl-[acyl-carrier protein] <=> trans-Tetradec-2-enoyl-[acp] + H2O (R04568, EC 4.2.1.59). Catalysed by 3-hydroxyacyl-[acyl-carrier protein] dehydratase / trans-2-decenoyl-[acyl-carrier protein] isomerase: fabA; 3-hydroxyacyl-[acyl-carrier-protein] dehydratase: fabZ.
(24) trans-Tetradec-2-enoyl-[acp] <=> Tetradecanoyl-[acp]. Tetradecanoyl-[acp] + NAD+ <=> trans-Tetradec-2-enoyl-[acp] + NADH + H+ (R04966, EC 1.3.1.9). Catalysed by enoyl-[acyl-carrier protein] reductase / trans-2-enoyl-CoA reductase (NAD+): LZI70_12985, LZI70_16720, LZI70_17895.
(25) Tetradecanoyl-[acp] + Malonyl-[acyl-carrier protein] => 3-Oxohexadecanoyl-[acp]. Tetradecanoyl-[acp] + Malonyl-[acyl-carrier protein] <=> 3-Oxohexadecanoyl-[acp] + CO2 + Acyl-carrier protein (R04968, EC 2.3.1.179, 2.3.1.41). Catalysed by 3-oxoacyl-[acyl-carrier-protein] synthase I: LZI70_03150, fabB; 3-oxoacyl-[acyl-carrier-protein] synthase II: LZI70_03165, fabF.
(26) 3-Oxohexadecanoyl-[acp] <=> (3R)-3-Hydroxypalmitoyl-[acyl-carrier protein]. (3R)-3-Hydroxypalmitoyl-[acyl-carrier protein] + NADP+ <=> 3-Oxohexadecanoyl-[acp] + NADPH + H+ (R04543, EC 1.1.1.100). Catalysed by 3-oxoacyl-[acyl-carrier protein] reductase: LZI70_00775, LZI70_03160, fabG.
(27) (3R)-3-Hydroxypalmitoyl-[acyl-carrier protein] <=> trans-Hexadec-2-enoyl-[acp]. (3R)-3-Hydroxypalmitoyl-[acyl-carrier protein] <=> trans-Hexadec-2-enoyl-[acp] + H2O (R04544, EC 4.2.1.59). Catalysed by 3-hydroxyacyl-[acyl-carrier protein] dehydratase / trans-2-decenoyl-[acyl-carrier protein] isomerase: fabA; 3-hydroxyacyl-[acyl-carrier-protein] dehydratase: fabZ.
(28) trans-Hexadec-2-enoyl-[acp] <=> Hexadecanoyl-[acp]. Hexadecanoyl-[acp] + NAD+ <=> trans-Hexadec-2-enoyl-[acp] + NADH + H+ (R04969, EC 1.3.1.9). Catalysed by enoyl-[acyl-carrier protein] reductase / trans-2-enoyl-CoA reductase (NAD+): LZI70_12985, LZI70_16720, LZI70_17895.

[Fatty acid biosynthesis, initiation (module M00082, complete in this genome)]
(1) Acetyl-CoA <=> Malonyl-CoA. ATP + Acetyl-CoA + HCO3- <=> ADP + Orthophosphate + Malonyl-CoA (R00742, EC 6.4.1.2). Catalysed by acetyl-CoA carboxylase, biotin carboxylase subunit: accC (LZI70_07960); acetyl-CoA carboxylase carboxyl transferase subunit alpha: accA (LZI70_10650); acetyl-CoA carboxylase carboxyl transferase subunit beta: accD (LZI70_11355); acetyl-CoA carboxylase biotin carboxyl carrier protein: accB (LZI70_07965).
(2) Malonyl-CoA => Malonyl-[acyl-carrier protein]. Malonyl-CoA + Acyl-carrier protein <=> CoA + Malonyl-[acyl-carrier protein] (R01626, EC 2.3.1.39). Catalysed by [acyl-carrier-protein] S-malonyltransferase: fabD (LZI70_12140).
(3) From the substrate of step 1: Acetyl-CoA => Acetyl-[acyl-carrier protein]. Reaction R01624. No gene is listed for this step.
(4) Acetyl-[acyl-carrier protein] + Malonyl-[acyl-carrier protein] => Acetoacetyl-[acp]. Reaction R04355 (LZI70_03150, fabB, LZI70_03165, fabF), as in step 1 of module M00083.
Alternative to steps 3-4: Acetyl-CoA + Malonyl-[acyl-carrier protein] => Acetoacetyl-[acp]. Acetyl-CoA + Malonyl-[acyl-carrier protein] <=> Acetoacetyl-[acp] + CoA + CO2 (R10707, EC 2.3.1.180). Catalysed by 3-oxoacyl-[acyl-carrier-protein] synthase III: LZI70_12135, LZI70_16495.

[Further reactions]
Hexadecanoic acid => Palmitoyl-CoA. ATP + Hexadecanoic acid + CoA <=> AMP + Palmitoyl-CoA + Diphosphate (R01280, EC 6.2.1.3). Catalysed by long-chain-fatty-acid---CoA ligase: LZI70_05085, LZI70_10105, fadD (LZI70_11200), LZI70_14665.
Acyl-[acyl-carrier protein] + Malonyl-[acyl-carrier protein] => 3-Oxoacyl-[acyl-carrier protein]. Acyl-[acyl-carrier protein] + Malonyl-[acyl-carrier protein] <=> 3-Oxoacyl-[acyl-carrier protein] + CO2 + Acyl-carrier protein (R02768, EC 2.3.1.179, 2.3.1.41). Catalysed by 3-oxoacyl-[acyl-carrier-protein] synthase I: LZI70_03150, fabB; 3-oxoacyl-[acyl-carrier-protein] synthase II: LZI70_03165, fabF.
3-Oxoacyl-[acyl-carrier protein] <=> (3R)-3-Hydroxyacyl-[acyl-carrier protein]. (3R)-3-Hydroxyacyl-[acyl-carrier protein] + NADP+ <=> 3-Oxoacyl-[acyl-carrier protein] + NADPH + H+ (R02767, EC 1.1.1.100). Catalysed by 3-oxoacyl-[acyl-carrier protein] reductase: LZI70_00775, LZI70_03160, fabG.
(3R)-3-Hydroxyacyl-[acyl-carrier protein] <=> trans-2,3-Dehydroacyl-[acyl-carrier protein]. (3R)-3-Hydroxyacyl-[acyl-carrier protein] <=> trans-2,3-Dehydroacyl-[acyl-carrier protein] + H2O (R10208, EC 4.2.1.59). Catalysed by 3-hydroxyacyl-[acyl-carrier protein] dehydratase / trans-2-decenoyl-[acyl-carrier protein] isomerase: fabA; 3-hydroxyacyl-[acyl-carrier-protein] dehydratase: fabZ.
trans-2,3-Dehydroacyl-[acyl-carrier protein] <=> Acyl-[acyl-carrier protein]. Acyl-[acyl-carrier protein] + NAD+ <=> trans-2,3-Dehydroacyl-[acyl-carrier protein] + NADH + H+ (R01403, EC 1.3.1.9). Catalysed by enoyl-[acyl-carrier protein] reductase / trans-2-enoyl-CoA reductase (NAD+): LZI70_12985, LZI70_16720, LZI70_17895.
Hexadecanoyl-[acp] + Malonyl-[acyl-carrier protein] => 3-Oxostearoyl-[acp]. Hexadecanoyl-[acp] + Malonyl-[acyl-carrier protein] <=> 3-Oxostearoyl-[acp] + Acyl-carrier protein + CO2 (R07762, EC 2.3.1.179, 2.3.1.41). Catalysed by 3-oxoacyl-[acyl-carrier-protein] synthase I: LZI70_03150, fabB; 3-oxoacyl-[acyl-carrier-protein] synthase II: LZI70_03165, fabF.
3-Oxostearoyl-[acp] <=> (3R)-3-Hydroxyoctadecanoyl-[acyl-carrier protein]. 3-Oxostearoyl-[acp] + NADPH + H+ <=> (3R)-3-Hydroxyoctadecanoyl-[acyl-carrier protein] + NADP+ (R07763, EC 1.1.1.100). Catalysed by 3-oxoacyl-[acyl-carrier protein] reductase: LZI70_00775, LZI70_03160, fabG.
(3R)-3-Hydroxyoctadecanoyl-[acyl-carrier protein] <=> (2E)-Octadecenoyl-[acp]. (3R)-3-Hydroxyoctadecanoyl-[acyl-carrier protein] <=> (2E)-Octadecenoyl-[acp] + H2O (R07764, EC 2.3.1.-, 4.2.1.-). Catalysed by 3-hydroxyacyl-[acyl-carrier-protein] dehydratase: fabZ.
trans-Dec-2-enoyl-[acp] <=> cis-Dec-3-enoyl-[acp] (R07639, EC 5.3.3.14). Catalysed by 3-hydroxyacyl-[acyl-carrier protein] dehydratase / trans-2-decenoyl-[acyl-carrier protein] isomerase: fabA.
Long-chain fatty acid => Long-chain acyl-CoA. ATP + Long-chain fatty acid + CoA <=> AMP + Diphosphate + Long-chain acyl-CoA (R00390, EC 6.2.1.3). Catalysed by long-chain-fatty-acid---CoA ligase: LZI70_05085, LZI70_10105, fadD, LZI70_14665.

[Other genes on the map]
LZI70_03095: phosphopantetheine-binding protein [K02078]
LZI70_03100: acyl carrier protein [K02078]
LZI70_06070: acyl carrier protein [K02078]
acpP (LZI70_12150): acyl carrier protein [K02078]

[Modules complete in this genome]
beta-Oxidation, acyl-CoA synthesis (M00086)
Fatty acid biosynthesis, initiation (M00082)
Fatty acid biosynthesis, elongation (M00083)
